Phenylalanine metabolism - Pseudomonas pergaminensis
KEGG pathway ppeg00360
Organism: Pseudomonas pergaminensis (Prokaryotes > Bacteria > other Gammaproteobacteria > Pseudomonas)
Projected from a reference pathway through KEGG orthologs, so not all of it need apply to this organism.
Only part of this genome's gene assignments is listed here.
Class: Metabolism > Amino acid metabolism

[Reactions]
trans-Cinnamate => cis-3-(3-Carboxyethenyl)-3,5-cyclohexadiene-1,2-diol. trans-Cinnamate + Oxygen + NADH + H+ <=> cis-3-(3-Carboxyethenyl)-3,5-cyclohexadiene-1,2-diol + NAD+ (R06783, EC 1.14.12.19). Catalysed by 3-phenylpropionate/trans-cinnamate dioxygenase ferredoxin component: KUA23_18265.
5-Carboxy-2-pentenoyl-CoA => (3S)-3-Hydroxyadipyl-CoA. 5-Carboxy-2-pentenoyl-CoA + H2O <=> (3S)-3-Hydroxyadipyl-CoA (R06942, EC 4.2.1.17). Catalysed by enoyl-CoA hydratase: KUA23_15380, KUA23_20975.
Phenylpropanoate => cis-3-(Carboxy-ethyl)-3,5-cyclo-hexadiene-1,2-diol. Phenylpropanoate + Oxygen + NADH + H+ <=> cis-3-(Carboxy-ethyl)-3,5-cyclo-hexadiene-1,2-diol + NAD+ (R06782, EC 1.14.12.19). Catalysed by 3-phenylpropionate/trans-cinnamate dioxygenase ferredoxin component: KUA23_18265.
Phenylpyruvate <=> L-Phenylalanine. L-Phenylalanine + 2-Oxoglutarate <=> Phenylpyruvate + L-Glutamate (R00694, EC 2.6.1.1). Catalysed by aspartate aminotransferase: KUA23_21745.
Phenylpyruvate => 2-Hydroxyphenylacetate. Phenylpyruvate + Oxygen <=> 2-Hydroxyphenylacetate + CO2 (R01372, EC 1.13.11.27). Catalysed by 4-hydroxyphenylpyruvate dioxygenase: hppD (KUA23_15545).
2-Phenylacetamide => Phenylacetic acid. 2-Phenylacetamide + H2O <=> Phenylacetic acid + Ammonia (R02540, EC 3.5.1.4). Catalysed by amidase: KUA23_11535, KUA23_16430, KUA23_23400.
Phenethylamine <=> Phenylacetaldehyde. Phenethylamine + Oxygen + H2O <=> Phenylacetaldehyde + Ammonia + Hydrogen peroxide (R02613, EC 1.4.3.4). Catalysed by monoamine oxidase: KUA23_19920.
L-Phenylalanine => L-Tyrosine. Tetrahydrobiopterin + L-Phenylalanine + Oxygen <=> Dihydrobiopterin + L-Tyrosine + H2O (R01795, EC 1.14.16.1). Catalysed by phenylalanine-4-hydroxylase: phhA (KUA23_21735).
